Organism: Candidatus Nitrosopumilus koreensis AR1, genome GCF_000299365.1 (Nitrososphaerota); 6 of 8 orthologous groups of one pathway present.

- UbiE, Ubiquinone/menaquinone biosynthesis C-methylase UbiE/MenG (COG2226): NKOR_RS00755 (WP_014962459.1, 184 aa), NKOR_RS03200 (WP_014962926.1, 207 aa), NKOR_RS03915 (WP_014963066.1, 225 aa), NKOR_RS05625 (WP_014963399.1, 274 aa), NKOR_RS07345 (WP_014963726.1, 230 aa), NKOR_RS09090 (WP_014964057.1, 280 aa)
- BioF, 7-keto-8-aminopelargonate synthetase (COG0156; EC 2.3.1.47): NKOR_RS04450 (WP_014963172.1, 379 aa)
  6-carboxyhexanoyl-[ACP] + L-alanine + H(+) = (8S)-8-amino-7-oxononanoate + holo-[ACP] + CO2
- BioA, Adenosylmethionine-8-amino-7-oxononanoate aminotransferase (COG0161; EC 2.6.1.62): NKOR_RS04480 (WP_039773997.1, 426 aa)
  (8S)-8-amino-7-oxononanoate + S-adenosyl-L-methionine = S-adenosyl-4-methylsulfanyl-2-oxobutanoate + (7R,8S)-7,8-diammoniononanoate
- BioD, Dethiobiotin synthetase (COG0132; EC 6.3.3.3): NKOR_RS04485 (WP_014963179.1, 227 aa)
  (7R,8S)-7,8-diammoniononanoate + CO2 + ATP = (4R,5S)-dethiobiotin + ADP + phosphate + 3 H(+)
- BioB, Biotin synthase (COG0502; EC 2.8.1.6): NKOR_RS04455 (WP_014963173.1, 325 aa)
  (4R,5S)-dethiobiotin + (sulfur carrier)-SH + 2 reduced [2Fe-2S]-[ferredoxin] + 2 S-adenosyl-L-methionine = (sulfur carrier)-H + biotin + 2 5'-deoxyadenosine + 2 L-methionine + 2 oxidized [2Fe-2S]-[ferredoxin]
- BirA2, Biotin-protein ligase (COG0340; EC 6.3.4.15): NKOR_RS05550 (WP_014963384.1, 335 aa)
  biotin + L-lysyl-[protein] + ATP = N(6)-biotinyl-L-lysyl-[protein] + AMP + diphosphate + H(+)
Not found in this genome: CypX (COG2124), BioW (COG1424)

Pathway or system: Biotin biosynthesis.
